Gene set: KEGG_LUPUS_LA_PROTEIN
Species: Populus trichocarpa
Database: PlantGSEA
Description: lupus La protein

Genes (1):
- Potri.006G241800
